Tricarboxylic acid cycle in Paracoccus tegillarcae

Class: Carbohydrate metabolism. Proteins placed by automatic annotation (unreviewed entries).

Sub-pathway: isocitrate from oxaloacetate
Step 1 of 2: citrate synthase (unknown stereospecificity) (EC 2.3.3.16); citrate (Si)-synthase (EC 2.3.3.1). Genes: gltA (CUV01_11680, A0A2K9EG95)
  oxaloacetate + acetyl-CoA + H2O = citrate + CoA + H(+) [RHEA:16845]
Step 2 of 2: aconitate hydratase (EC 4.2.1.3); 2-methylisocitrate dehydratase (EC 4.2.1.99). Genes: acnA (CUV01_11485, A0A2K9EKJ9)
  citrate = D-threo-isocitrate [RHEA:10336]
  (2S,3R)-3-hydroxybutane-1,2,3-tricarboxylate = 2-methyl-cis-aconitate + H2O [RHEA:17941]

Sub-pathway: succinate from succinyl-CoA (ligase route)
Step 1 of 1: succinate--CoA ligase (ADP-forming) (EC 6.2.1.5); succinate--CoA ligase (GDP-forming) (EC 6.2.1.4). Genes: sucD (CUV01_17745, A0A2K9F085)
  succinate + ATP + CoA = succinyl-CoA + ADP + phosphate [RHEA:17661]
  GTP + succinate + CoA = succinyl-CoA + GDP + phosphate [RHEA:22120]
Step 1 of 1: succinate--CoA ligase (ADP-forming) (EC 6.2.1.5); succinate--CoA ligase (GDP-forming) (EC 6.2.1.4); malate--CoA ligase (EC 6.2.1.9). Genes: sucC (CUV01_17740, A0A2K9EJ04)
  succinate + ATP + CoA = succinyl-CoA + ADP + phosphate [RHEA:17661]
  GTP + succinate + CoA = succinyl-CoA + GDP + phosphate [RHEA:22120]
  (S)-malate + ATP + CoA = (S)-malyl-CoA + ADP + phosphate [RHEA:26193]

Sub-pathway: fumarate from succinate (eukaryal route)
Step 1 of 1: succinate dehydrogenase (EC 1.3.5.1). Genes: CUV01_17680 (A0A2K9EIZ6), CUV01_17660 (A0A2K9EKL8)
  a quinone + succinate = fumarate + a quinol [RHEA:40523]

Sub-pathway: (S)-malate from fumarate
Step 1 of 1: fumarate hydratase (EC 4.2.1.2). Genes: fumC (CUV01_17465, A0A2K9EIU7)
  (S)-malate = fumarate + H2O [RHEA:12460]

Not placed at a step:
Other members. Genes: sdhD (CUV01_17685, A0A2K9F075)
